Biotin metabolism - Leisingera methylohalidivorans
KEGG pathway lmd00780
Organism: Leisingera methylohalidivorans (Prokaryotes > Bacteria > Alphaproteobacteria > Leisingera)
Derived from the reference map by orthology, which does not show that the pathway is active here.
Only part of this genome's gene assignments is listed here.
Class: Metabolism > Metabolism of cofactors and vitamins

Pimeloyl-ACP biosynthesis, BioC-BioH pathway, malonyl-ACP => pimeloyl-ACP (module M00572, complete in this genome):
1) Malonyl-[acyl-carrier protein] => Malonyl-[acp] methyl ester. S-Adenosyl-L-methionine + Malonyl-[acyl-carrier protein] <=> S-Adenosyl-L-homocysteine + Malonyl-[acp] methyl ester (R09543, EC 2.1.1.197). Catalysed by malonyl-CoA O-methyltransferase: METH_12755.
2) Malonyl-[acp] methyl ester => 3-Ketoglutaryl-[acp] methyl ester. Malonyl-[acp] methyl ester + Malonyl-[acyl-carrier protein] <=> 3-Ketoglutaryl-[acp] methyl ester + CO2 + Acyl-carrier protein (R10115, EC 2.3.1.179, 2.3.1.41). Catalysed by 3-oxoacyl-[acyl-carrier-protein] synthase I: METH_02175; 3-oxoacyl-[acyl-carrier-protein] synthase II: METH_09405.
3) 3-Ketoglutaryl-[acp] methyl ester => 3-Hydroxyglutaryl-[acp] methyl ester. 3-Ketoglutaryl-[acp] methyl ester + NADPH + H+ <=> 3-Hydroxyglutaryl-[acp] methyl ester + NADP+ (R10116, EC 1.1.1.100). Catalysed by 3-oxoacyl-[acyl-carrier protein] reductase: METH_09435, METH_11990, METH_17370, fabG (METH_18940).
4) 3-Hydroxyglutaryl-[acp] methyl ester => Enoylglutaryl-[acp] methyl ester. 3-Hydroxyglutaryl-[acp] methyl ester <=> Enoylglutaryl-[acp] methyl ester + H2O (R10117, EC 4.2.1.59). Catalysed by 3-hydroxyacyl-[acyl-carrier-protein] dehydratase: METH_10195.
5) Enoylglutaryl-[acp] methyl ester => Glutaryl-[acp] methyl ester. Enoylglutaryl-[acp] methyl ester + NADPH + H+ <=> Glutaryl-[acp] methyl ester + NADP+ (R10118, EC 1.3.1.10). Catalysed by enoyl-[acyl-carrier protein] reductase I: METH_02170, METH_08880.
6) Glutaryl-[acp] methyl ester => 3-Ketopimeloyl-[acp] methyl ester. Glutaryl-[acp] methyl ester + Malonyl-[acyl-carrier protein] <=> 3-Ketopimeloyl-[acp] methyl ester + CO2 + Acyl-carrier protein (R10119, EC 2.3.1.179, 2.3.1.41). Catalysed by 3-oxoacyl-[acyl-carrier-protein] synthase I: METH_02175; 3-oxoacyl-[acyl-carrier-protein] synthase II: METH_09405.
7) 3-Ketopimeloyl-[acp] methyl ester => 3-Hydroxypimeloyl-[acp] methyl ester. 3-Ketopimeloyl-[acp] methyl ester + NADPH + H+ <=> 3-Hydroxypimeloyl-[acp] methyl ester + NADP+ (R10120, EC 1.1.1.100). Catalysed by 3-oxoacyl-[acyl-carrier protein] reductase: METH_09435, METH_11990, METH_17370, fabG.
8) 3-Hydroxypimeloyl-[acp] methyl ester => Enoylpimeloyl-[acp] methyl ester. 3-Hydroxypimeloyl-[acp] methyl ester <=> Enoylpimeloyl-[acp] methyl ester + H2O (R10121, EC 4.2.1.59). Catalysed by 3-hydroxyacyl-[acyl-carrier-protein] dehydratase: METH_10195.
9) Enoylpimeloyl-[acp] methyl ester => Pimeloyl-[acyl-carrier protein] methyl ester. Enoylpimeloyl-[acp] methyl ester + NADPH + H+ <=> Pimeloyl-[acyl-carrier protein] methyl ester + NADP+ (R10122, EC 1.3.1.10). Catalysed by enoyl-[acyl-carrier protein] reductase I: METH_02170, METH_08880.
10) Pimeloyl-[acyl-carrier protein] methyl ester => Pimeloyl-[acyl-carrier protein]. Pimeloyl-[acyl-carrier protein] methyl ester + H2O <=> Pimeloyl-[acyl-carrier protein] + Methanol (R09725, EC 3.1.1.85). Catalysed by pimeloyl-[acyl-carrier protein] methyl ester esterase: METH_12760.

Biotin biosynthesis, pimeloyl-ACP/CoA => biotin (module M00123, complete in this genome):
1) Pimeloyl-[acyl-carrier protein] => 8-Amino-7-oxononanoate. Pimeloyl-[acyl-carrier protein] + L-Alanine <=> 8-Amino-7-oxononanoate + Acyl-carrier protein + CO2 (R10124, EC 2.3.1.47). Catalysed by 8-amino-7-oxononanoate synthase: METH_12775.
2) New starting compound: Pimeloyl-CoA => 8-Amino-7-oxononanoate. Pimeloyl-CoA + L-Alanine <=> 8-Amino-7-oxononanoate + CoA + CO2 (R03210, EC 2.3.1.47). Catalysed by 8-amino-7-oxononanoate synthase: METH_12775.
3) 8-Amino-7-oxononanoate => 7,8-Diaminononanoate. S-Adenosyl-L-methionine + 8-Amino-7-oxononanoate <=> S-Adenosyl-4-methylthio-2-oxobutanoate + 7,8-Diaminononanoate (R03231, EC 2.6.1.62). Catalysed by adenosylmethionine---8-amino-7-oxononanoate aminotransferase: METH_12765.
4) 7,8-Diaminononanoate => Dethiobiotin. ATP + 7,8-Diaminononanoate + CO2 <=> ADP + Orthophosphate + Dethiobiotin (R03182, EC 6.3.3.3). Catalysed by dethiobiotin synthetase: METH_12770.
5) Dethiobiotin => Biotin. Dethiobiotin + Sulfur donor + 2 S-Adenosyl-L-methionine + 2 e- + 2 H+ <=> Biotin + 2 L-Methionine + 2 5'-Deoxyadenosine (R01078, EC 2.8.1.6). Catalysed by biotin synthase: METH_12780.

Further reactions:
* 8-Amino-7-(carboxyamino)nonanoate => Dethiobiotin. 8-Amino-7-(carboxyamino)nonanoate + ATP <=> Dethiobiotin + ADP + Orthophosphate (R12934, EC 6.3.3.3). Catalysed by dethiobiotin synthetase: METH_12770.
* Biotin => Biotinyl-5'-AMP. ATP + Biotin <=> Diphosphate + Biotinyl-5'-AMP (R01074, EC 6.3.4.15). Catalysed by BirA family transcriptional regulator, biotin operon repressor / biotin---[acetyl-CoA-carboxylase] ligase: METH_12060.
* Biotinyl-5'-AMP => Holo-[carboxylase]. Biotinyl-5'-AMP + Apo-[carboxylase] <=> AMP + Holo-[carboxylase] (R05145, EC 6.3.4.15). Catalysed by BirA family transcriptional regulator, biotin operon repressor / biotin---[acetyl-CoA-carboxylase] ligase: METH_12060.

Modules complete in this genome:
* Biotin biosynthesis, pimeloyl-ACP/CoA => biotin (M00123)
* Pimeloyl-ACP biosynthesis, BioC-BioH pathway, malonyl-ACP => pimeloyl-ACP (M00572)
